MapMan bin: Protein modification > glycosylation > N-linked glycosylation > DPMS dolichol-phosphate-mannose synthase complex
Species: Ceratophyllum demersum
Database: MapMan bin assignment (PLAZA 5.0)
Identifier: 18.1.1.2
Parent bin: Protein modification > glycosylation > N-linked glycosylation
Child terms with annotated genes: Protein modification > glycosylation > N-linked glycosylation > DPMS dolichol-phosphate-mannose synthase complex > catalytic component DPMS1 (2); Protein modification > glycosylation > N-linked glycosylation > DPMS dolichol-phosphate-mannose synthase complex > membrane-anchor component DPMS2 (1); Protein modification > glycosylation > N-linked glycosylation > DPMS dolichol-phosphate-mannose synthase complex > membrane-anchor component DPMS3 (2)

Protein modification > glycosylation > N-linked glycosylation > DPMS dolichol-phosphate-mannose synthase complex > catalytic component DPMS1 (2):
- CDE05G0316
- CDE05G0379

Protein modification > glycosylation > N-linked glycosylation > DPMS dolichol-phosphate-mannose synthase complex > membrane-anchor component DPMS2 (1):
CDE05G0657

Protein modification > glycosylation > N-linked glycosylation > DPMS dolichol-phosphate-mannose synthase complex > membrane-anchor component DPMS3 (2):
- CDE02G0014
- CDE09G0476
